MapMan bin: Protein biosynthesis > aminoacyl-tRNA synthetase activities > serine-tRNA ligase
Species: Allium sativum
Database: MapMan bin assignment (PLAZA 5.0)
Identifier: 17.2.18
Parent bin: Protein biosynthesis > aminoacyl-tRNA synthetase activities

Genes assigned to this bin (7):
- Asa0G00669
- Asa0G00670
- Asa0G01081
- Asa0G03683
- Asa0G04305
- Asa7G03843
- Asa8G02664
